Glycine biosynthesis in Ruminiclostridium hungatei

Class: Amino-acid biosynthesis. Proteins placed by automatic annotation (unreviewed entries).

Sub-pathway: glycine from L-serine
Step 1 of 1: glycine hydroxymethyltransferase (EC 2.1.2.1). Genes: glyA (CLHUN_24500, A0A1V4SIN9)
  (6R)-5,10-methylene-5,6,7,8-tetrahydrofolate + glycine + H2O = (6S)-5,6,7,8-tetrahydrofolate + L-serine [RHEA:15481]
